Organism: Trichormus variabilis SAG 1403-4b. Proteins placed by automatic annotation (unreviewed entries).

Sub-pathway: sucrose from D-fructose 6-phosphate and UDP-alpha-D-glucose
Step 2 of 2: sucrose-phosphate phosphatase (EC 3.1.3.24). Genes: DSM107003_39020 (A0A3S1CKJ2)
  sucrose 6(F)-phosphate + H2O = sucrose + phosphate [RHEA:19289]

Pathway: sucrose biosynthesis (glycan biosynthesis) in Trichormus variabilis SAG 1403-4b.
